MapMan bin: Protein degradation > peptidase families > metallopeptidase activities > FtsH endopeptidase activities > FtsH mitochondrial protease complexes > FtsH3/10 matrix-AAA protease heterodimers > prohibitin component
Species: Chondrus crispus
Database: MapMan bin assignment (Mercator4 X4, Ensembl Plants 39)
Identifier: 19.5.5.8.1.2.2
Parent bin: Protein degradation > peptidase families > metallopeptidase activities > FtsH endopeptidase activities > FtsH mitochondrial protease complexes > FtsH3/10 matrix-AAA protease heterodimers

Genes assigned to this bin (1):
- CHC_T00008277001 (prohibitin)
